EMBL GEMs Noviherbaspirillum denitrificans TSA40: Glyoxylate Metabolism
Organism: Noviherbaspirillum denitrificans TSA40
3 reactions and 2 genes.
The model file names no subsystems; reactions are grouped by the subsystem or pathway that their identifiers have in BiGG, VMH, KEGG or MetaCyc, so a group may be only a fragment of its pathway.

- 2 Glyoxylate + H+ -> 2-Hydroxy-3-oxopropanoate + CO2 in the cytosol. Glyoxalate carboligase (EC 4.1.1.47), encoded by WP_088709277.1.
- Glyoxylate + H+ + Nicotinamide adenine dinucleotide - reduced -> Glycolate + Nicotinamide adenine dinucleotide in the cytosol. Glycolate dehydrogenase (NAD) (EC 1.1.1.79), encoded by WP_088706559.1.
- Glyoxylate + H+ + Nicotinamide adenine dinucleotide phosphate - reduced -> Glycolate + Nicotinamide adenine dinucleotide phosphate in the cytosol. Glycolate dehydrogenase (NADP) (EC 1.1.1.79), encoded by WP_088706559.1.